A KEGG organism pathway
Organism: Bacteroides faecium (Prokaryotes > Bacteria > Bacteroidota > Bacteroides)
Genes are placed on KEGG's reference pathway by orthology. The organism may not use every step.

Genes
  BacF7301_03770: M15 family metallopeptidase [K08641; EC 3.4.13.22]
  BacF7301_08045: D-alanine--D-alanine ligase [K01921; EC 6.3.2.4]
  BacF7301_10145: bifunctional UDP-N-acetylmuramoyl-tripeptide:D-alanyl-D-alanine ligase/alanine racemase [K01798; EC 5.1.1.1, 6.3.2.10]
  BacF7301_07820: UDP-N-acetylmuramoyl-tripeptide--D-alanyl-D-alanine ligase [K01929; EC 6.3.2.10]
  BacF7301_06695: phospho-N-acetylmuramoyl-pentapeptide-transferase [K01000; EC 2.7.8.13]
  murG (BacF7301_06680): undecaprenyldiphospho-muramoylpentapeptide beta-N-acetylglucosaminyltransferase [K02563; EC 2.4.1.227]

Name of this pathway: Vancomycin resistance - Bacteroides faecium
KEGG pathway bfc01502
Class: Human Diseases > Drug resistance: antimicrobial
